Phenylalanine, tyrosine and tryptophan biosynthesis in unclassified Muribaculaceae (metagenomic species pangenome msp_1178)
Subsystem of Gut microbiome atlas model msp_1178, a genome-scale metabolic model of unclassified Muribaculaceae (metagenomic species pangenome msp_1178). It holds 7 reactions.
The model file names no subsystems; reactions are grouped by the subsystem or pathway that their identifiers have in BiGG, VMH, KEGG or MetaCyc, so a group may be only a fragment of its pathway.

- H2O + Phosphoenolpyruvate + D-Erythrose4-phosphate => Phosphate + H+ + DAHP in the cytosol. Phosphoenolpyruvate:D-erythrose-4-phosphate (EC 2.5.1.54, 4.1.2.15), no gene assigned.
- DAHP => Phosphate + H+ + 5-Dehydroquinate in the cytosol. 2-Dehydro-3-deoxy-D-arabino-heptonate 7-phosphate phosphate-lyase (EC 4.2.3.4, 4.6.1.3), no gene assigned.
- 5-Dehydroquinate => H2O + 3-Dehydroshikimate in the cytosol. 3-Dehydroquinate hydro-lyase (EC 4.2.1.10), no gene assigned.
- NADP + Shikimate <=> NADPH + H+ + 3-Dehydroshikimate in the cytosol. Shikimate:NADP+ 5-oxidoreductase (EC 1.1.1.25, 1.1.1.282), no gene assigned.
- ATP + Shikimate => ADP + 3-phosphoshikimate in the cytosol. ATP:shikimate 3-phosphotransferase (EC 2.7.1.71), no gene assigned.
- Phosphoenolpyruvate + 3-phosphoshikimate <=> Phosphate + H+ + 5-O--1-Carboxyvinyl-3-phosphoshikimate in the cytosol. Phosphoenolpyruvate:3-phosphoshikimate (EC 2.5.1.19), no gene assigned.
- 5-O--1-Carboxyvinyl-3-phosphoshikimate => Phosphate + H+ + Chorismate in the cytosol. 5-O-(1-Carboxyvinyl)-3-phosphoshikimate phosphate-lyase (EC 4.2.3.5), no gene assigned.